Organism: Talaromyces pinophilus. Proteins placed by automatic annotation (unreviewed entries).

Sub-pathway: FMN from riboflavin (ATP route)
Step 1 of 1: riboflavin kinase (EC 2.7.1.26). Genes: TCE0_015r01404 (A0A6V8H1W8)
  riboflavin + ATP = FMN + ADP + H(+) [RHEA:14357]

Pathway: FMN biosynthesis (cofactor biosynthesis) in Talaromyces pinophilus.
